# Thiamine metabolism - Cobetia sp. AM6
KEGG pathway cobe00730
Organism: Cobetia sp. AM6 (Prokaryotes > Bacteria > other Gammaproteobacteria > Cobetia)
The steps and any description are KEGG's general ones. This genome's genes are matched to them by orthology.
Class: Metabolism > Metabolism of cofactors and vitamins

Thiamine salvage pathway, HMP/HET => TMP (module M00899, complete in this genome):
Step 1: 5-(2-Hydroxyethyl)-4-methylthiazole => 4-Methyl-5-(2-phosphooxyethyl)thiazole. ATP + 5-(2-Hydroxyethyl)-4-methylthiazole <=> ADP + 4-Methyl-5-(2-phosphooxyethyl)thiazole (R04448, EC 2.7.1.50). Catalysed by hydroxyethylthiazole kinase: thiM (CLAM6_22960).
Step 2: New starting compound: 4-Amino-5-hydroxymethyl-2-methylpyrimidine => 4-Amino-2-methyl-5-(phosphooxymethyl)pyrimidine. ATP + 4-Amino-5-hydroxymethyl-2-methylpyrimidine <=> ADP + 4-Amino-2-methyl-5-(phosphooxymethyl)pyrimidine (R03471, EC 2.7.1.49). Catalysed by hydroxymethylpyrimidine/phosphomethylpyrimidine kinase: thiD (CLAM6_01190), CLAM6_34810.
Step 3: 4-Amino-2-methyl-5-(phosphooxymethyl)pyrimidine => 4-Amino-5-hydroxymethyl-2-methylpyrimidine diphosphate. ATP + 4-Amino-2-methyl-5-(phosphooxymethyl)pyrimidine <=> ADP + 4-Amino-5-hydroxymethyl-2-methylpyrimidine diphosphate (R04509, EC 2.7.4.7). Catalysed by hydroxymethylpyrimidine/phosphomethylpyrimidine kinase: thiD, CLAM6_34810.
Step 4: 4-Amino-5-hydroxymethyl-2-methylpyrimidine diphosphate + 4-Methyl-5-(2-phosphooxyethyl)thiazole => Thiamin monophosphate. 4-Amino-5-hydroxymethyl-2-methylpyrimidine diphosphate + 4-Methyl-5-(2-phosphooxyethyl)thiazole <=> Diphosphate + Thiamin monophosphate (R03223, EC 2.5.1.3). Catalysed by thiamine-phosphate pyrophosphorylase: thiE (CLAM6_22970).

Thiamine biosynthesis, prokaryotes, AIR (+ DXP/glycine) => TMP/TPP (module M00895, partly present):
Step 1: Sulfur-carrier protein => Adenylyl-[sulfur-carrier protein]. Reaction R07459. No gene is listed for this step.
Step 2: Adenylyl-[sulfur-carrier protein] => Thiocarboxy-[sulfur-carrier protein]. Reaction R07461. No gene is listed for this step.
Step 3: New starting compound: Glycine => Iminoglycine. Glycine + Oxygen <=> Iminoglycine + Hydrogen peroxide (R07463, EC 1.4.3.19). Catalysed by glycine oxidase: CLAM6_25590, CLAM6_32750.
Step 4: 1-Deoxy-D-xylulose 5-phosphate + Iminoglycine + Thiocarboxy-[sulfur-carrier protein] => 2-[(2R,5Z)-2-Carboxy-4-methylthiazol-5(2H)-ylidene]ethyl phosphate. 1-Deoxy-D-xylulose 5-phosphate + Iminoglycine + Thiocarboxy-[sulfur-carrier protein] <=> 2-[(2R,5Z)-2-Carboxy-4-methylthiazol-5(2H)-ylidene]ethyl phosphate + Sulfur-carrier protein + 2 H2O (R10247, EC 2.8.1.10). Catalysed by thiazole synthase: thiG (CLAM6_01060).
Step 5: 2-[(2R,5Z)-2-Carboxy-4-methylthiazol-5(2H)-ylidene]ethyl phosphate => 2-(2-Carboxy-4-methylthiazol-5-yl)ethyl phosphate. Reaction R09977. No gene is listed for this step.
Step 6: New starting compound: Aminoimidazole ribotide => 4-Amino-2-methyl-5-(phosphooxymethyl)pyrimidine. Aminoimidazole ribotide + S-Adenosyl-L-methionine <=> 4-Amino-2-methyl-5-(phosphooxymethyl)pyrimidine + 5'-Deoxyadenosine + L-Methionine + Formate + CO (R03472, EC 4.1.99.17). Catalysed by phosphomethylpyrimidine synthase: thiC (CLAM6_26820).
Step 7: 4-Amino-2-methyl-5-(phosphooxymethyl)pyrimidine => 4-Amino-5-hydroxymethyl-2-methylpyrimidine diphosphate. Reaction R04509 (thiD, CLAM6_34810), as in step 3 of module M00899.
Step 8: 4-Amino-5-hydroxymethyl-2-methylpyrimidine diphosphate + 2-(2-Carboxy-4-methylthiazol-5-yl)ethyl phosphate => Thiamin monophosphate. 4-Amino-5-hydroxymethyl-2-methylpyrimidine diphosphate + 2-(2-Carboxy-4-methylthiazol-5-yl)ethyl phosphate <=> Thiamin monophosphate + Diphosphate + CO2 (R10712, EC 2.5.1.3). Catalysed by thiamine-phosphate pyrophosphorylase: thiE.
Step 9: Thiamin monophosphate => Thiamin diphosphate. ATP + Thiamin monophosphate <=> ADP + Thiamin diphosphate (R00617, EC 2.7.4.16). Catalysed by thiamine-monophosphate kinase: thiL (CLAM6_26280).

Further reactions:
* Thiamin monophosphate => Thiamine. Thiamin monophosphate + H2O <=> Thiamine + Orthophosphate (R02135, EC 3.1.3.1, 3.1.3.100). Catalysed by alkaline phosphatase: CLAM6_23610; ribosome biogenesis GTPase / thiamine phosphate phosphatase: rsgA (CLAM6_10610).
* Thiamin diphosphate => Thiamin monophosphate. Thiamin diphosphate + H2O <=> Thiamin monophosphate + Orthophosphate (R00615, EC 3.6.1.-). Catalysed by ribosome biogenesis GTPase / thiamine phosphate phosphatase: rsgA.
* Thiamin diphosphate => Thiamin triphosphate. Thiamin diphosphate + ADP <=> Thiamin triphosphate + AMP (R11319, EC 2.7.4.3). Catalysed by adenylate kinase: adk (CLAM6_29910).
* Thiamine => 4-Amino-5-hydroxymethyl-2-methylpyrimidine + 5-(2-Hydroxyethyl)-4-methylthiazole. Thiamine + H2O <=> 4-Amino-5-hydroxymethyl-2-methylpyrimidine + 5-(2-Hydroxyethyl)-4-methylthiazole + H+ (R02133, EC 3.5.99.2). Catalysed by thiaminase (transcriptional activator TenA): CLAM6_26810.
* 4-Amino-5-aminomethyl-2-methylpyrimidine => 4-Amino-5-hydroxymethyl-2-methylpyrimidine. 4-Amino-5-aminomethyl-2-methylpyrimidine + H2O <=> 4-Amino-5-hydroxymethyl-2-methylpyrimidine + Ammonia (R09993, EC 3.5.99.2). Catalysed by thiaminase (transcriptional activator TenA): CLAM6_26810.
* D-Glyceraldehyde 3-phosphate + Pyruvate => 1-Deoxy-D-xylulose 5-phosphate. Pyruvate + D-Glyceraldehyde 3-phosphate <=> 1-Deoxy-D-xylulose 5-phosphate + CO2 (R05636, EC 2.2.1.7). Catalysed by 1-deoxy-D-xylulose-5-phosphate synthase: dxs (CLAM6_00480).
* [Enzyme]-cysteine + L-Cysteine => [Enzyme]-S-sulfanylcysteine. [Enzyme]-cysteine + L-Cysteine <=> [Enzyme]-S-sulfanylcysteine + L-Alanine (R07460, EC 2.8.1.7). Catalysed by cysteine desulfurase: iscS (CLAM6_29410).

Modules complete in this genome:
* Thiamine salvage pathway, HMP/HET => TMP (M00899)
